5-phospho-alpha-D-ribose 1-diphosphate biosynthesis in Vibrio genomosp. F6 str. FF-238

Class: Metabolic intermediate biosynthesis. Proteins placed by automatic annotation (unreviewed entries).

Sub-pathway: 5-phospho-alpha-D-ribose 1-diphosphate from D-ribose 5-phosphate (route I)
Step 1 of 1: ribose-phosphate diphosphokinase (EC 2.7.6.1). Genes: prs (A130_12540, A0A1E5D5B9)
  D-ribose 5-phosphate + ATP = 5-phospho-alpha-D-ribose 1-diphosphate + AMP + H(+) [RHEA:15609]

Not placed at a step:
Member: phosphopentomutase (EC 5.4.2.7). Genes: deoB (A130_16260, A0A1E5CYV8)
  alpha-D-ribose 1-phosphate = D-ribose 5-phosphate [RHEA:18793]
  2-deoxy-alpha-D-ribose 1-phosphate = 2-deoxy-D-ribose 5-phosphate [RHEA:27658]
